Thiamine diphosphate biosynthesis in Caproicibacterium amylolyticum

Class: Cofactor biosynthesis. Proteins placed by automatic annotation (unreviewed entries).

Sub-pathway: 4-methyl-5-(2-phosphoethyl)-thiazole from 5-(2-hydroxyethyl)-4-methylthiazole
Step 1 of 1: hydroxyethylthiazole kinase (EC 2.7.1.50). Genes: thiM (H6X83_02480, A0A7G9WL38)
  5-(2-hydroxyethyl)-4-methylthiazole + ATP = 4-methyl-5-(2-phosphooxyethyl)-thiazole + ADP + H(+) [RHEA:24212]

Sub-pathway: thiamine phosphate from 4-amino-2-methyl-5-diphosphomethylpyrimidine and 4-methyl-5-(2-phosphoethyl)-thiazole
Step 1 of 1: thiamine phosphate synthase (EC 2.5.1.3). Genes: thiE (H6X83_02475, A0A7G9WIM5)
  2-[(2R,5Z)-2-carboxy-4-methylthiazol-5(2H)-ylidene]ethyl phosphate + 4-amino-2-methyl-5-(diphosphooxymethyl)pyrimidine + 2 H(+) = thiamine phosphate + CO2 + diphosphate [RHEA:47844]
  4-methyl-5-(2-phosphooxyethyl)-thiazole + 4-amino-2-methyl-5-(diphosphooxymethyl)pyrimidine + H(+) = thiamine phosphate + diphosphate [RHEA:22328]
  2-(2-carboxy-4-methylthiazol-5-yl)ethyl phosphate + 4-amino-2-methyl-5-(diphosphooxymethyl)pyrimidine + 2 H(+) = thiamine phosphate + CO2 + diphosphate [RHEA:47848]

Not placed at a step:
Member: tRNA uracil 4-sulfurtransferase (EC 2.8.1.4). Genes: thiI (H6X83_00790, A0A7G9WHS6)
  [ThiI sulfur-carrier protein]-S-sulfanyl-L-cysteine + a uridine in tRNA + 2 reduced [2Fe-2S]-[ferredoxin] + ATP + H(+) = [ThiI sulfur-carrier protein]-L-cysteine + a 4-thiouridine in tRNA + 2 oxidized [2Fe-2S]-[ferredoxin] + AMP + diphosphate [RHEA:24176]
  [ThiS sulfur-carrier protein]-C-terminal Gly-Gly-AMP + S-sulfanyl-L-cysteinyl-[cysteine desulfurase] + AH2 = [ThiS sulfur-carrier protein]-C-terminal-Gly-aminoethanethioate + L-cysteinyl-[cysteine desulfurase] + A + AMP + 2 H(+) [RHEA:43340]
Member: phosphomethylpyrimidine synthase (EC 4.1.99.17). Genes: thiC (H6X83_09780, A0A7G9WEX4)
  5-amino-1-(5-phospho-beta-D-ribosyl)imidazole + S-adenosyl-L-methionine = 4-amino-2-methyl-5-(phosphooxymethyl)pyrimidine + CO + 5'-deoxyadenosine + formate + L-methionine + 3 H(+) [RHEA:24840]
